Organism: Cariama cristata. Proteins placed by automatic annotation (unreviewed entries).

Sub-pathway: betaine aldehyde from choline (cytochrome c reductase route)
Step 1 of 1: choline dehydrogenase (EC 1.1.99.1). Genes: N322_03703 (A0A091MTY1)
  choline + A = betaine aldehyde + AH2 [RHEA:17433]

Pathway: betaine biosynthesis via choline pathway (amine and polyamine biosynthesis) in Cariama cristata.
